Protoheme biosynthesis in Madurella mycetomatis

Class: Porphyrin-containing compound metabolism. Proteins placed by automatic annotation (unreviewed entries).

Sub-pathway: protoheme from protoporphyrin-IX
Step 1 of 1: protoporphyrin ferrochelatase (EC 4.98.1.1). Genes: MMYC01_203677 (A0A175W607)
  heme b + 2 H(+) = protoporphyrin IX + Fe(2+) [RHEA:22584]
